AGORA2 Flavobacterium cheniae DSM 22462: Lipopolysaccharide biosynthesis
Organism: Flavobacterium cheniae DSM 22462
30 reactions and 12 genes.

reaction | equation | compartment | EC | gene rule | PMID
KDOPSr: 3-deoxy-D-manno-octulosonic-acid 8-phosphate synthease, reversible | D-Arabinose 5-phosphate + H2O + Phosphoenolpyruvate <=> 3-Deoxy-D-manno-octulosonate 8-phosphate + phosphate | cytosol | 2.5.1.55 | Flavobacterium_cheniae_DSM_22462__.RAST.CDS.713 | -
KDOPP: 3-deoxy-manno-octulosonate-8-phosphatase | H2O + 3-Deoxy-D-manno-octulosonate 8-phosphate => 3-Deoxy-D-manno-2-octulosonate + phosphate | cytosol | 3.1.3.45 | Flavobacterium_cheniae_DSM_22462__.RAST.CDS.251 | -
KDOCT2: 3-deoxy-manno-octulosonate cytidylyltransferase | CTP + 3-Deoxy-D-manno-2-octulosonate => CMP-3-deoxy-D-manno-octulosonate + Diphosphate | cytosol | 2.7.7.38 | Flavobacterium_cheniae_DSM_22462__.RAST.CDS.511 | -
CDOSKT: 3-deoxy-D-manno-octulosonic acid transferase | CMP-3-deoxy-D-manno-octulosonate + KDO-lipid IV(A) <=> CMP + H+ + KDO(2)-lipid IV(A) | cytosol | 2.4.99.13 | - | -
EDTXS1: Endotoxin Synthesis (lauroyl transferase) | Dodecanoyl-ACP (n-C12:0ACP) + KDO(2)-lipid IV(A) => acyl carrier protein + KDO(2)-lipid IV(A) with laurate | cytosol | 2.3.1.- | Flavobacterium_cheniae_DSM_22462__.RAST.CDS.172 | -
EDTXS2: Endotoxin Synthesis (myristoyl transferase) | KDO(2)-lipid IV(A) with laurate + Myristoyl-ACP (n-C14:0ACP) => acyl carrier protein + KDO(2)-lipid (A) | cytosol | 2.3.1.- | - | -
HEPT1: heptosyltransferase I (LPS core synthesis) | ADP-L-glycero-D-manno-heptose + KDO(2)-lipid (A) => ADP + H+ + heptosyl-kdo2-lipidA | cytosol | 2.4.1.- | - | -
HEPT2: heptosyltransferase II (LPS core synthesis) | ADP-L-glycero-D-manno-heptose + heptosyl-kdo2-lipidA => ADP + H+ + heptosyl-heptosyl-kdo2-lipidA | cytosol | 2.4.1.- | Flavobacterium_cheniae_DSM_22462__.RAST.CDS.2025 | -
HEPK1: LPS heptose kinase I (LPS core synthesis) | ATP + heptosyl-heptosyl-kdo2-lipidA => ADP + H+ + phospho-heptosyl-heptosyl-kdo2-lipidA | cytosol | 2.7.1.166 | - | -
HEPT3: heptosyltransferase III (LPS core synthesis) | ADP-L-glycero-D-manno-heptose + phospho-heptosyl-heptosyl-kdo2-lipidA => ADP + H+ + heptosyl-phospho-heptosyl-heptosyl-kdo2-lipidA | cytosol | 2.4.1.- | - | -
HEPK2: LPS heptose kinase II (LPS core synthesis) | ATP + heptosyl-phospho-heptosyl-heptosyl-kdo2-lipidA => ADP + H+ + phospho-heptosyl-phospho-heptosyl-heptosyl-kdo2-lipidA | cytosol | 2.7.1.167 | - | -
MOAT3C: 3-deoxy-D-manno-octulosonic acid transferase III (LPS core biosynthesis) | CMP-3-deoxy-D-manno-octulosonate + phospho-heptosyl-phospho-heptosyl-heptosyl-kdo2-lipidA => CMP + H+ + kdo-phospho-heptosyl-phospho-heptosyl-heptosyl-kdo2-lipidA | cytosol | 2.4.99.12 | - | -
RHAT1: rhamnosyltransferase I (LPS core biosynthesis) | dTDP-L-rhamnose + kdo-phospho-heptosyl-phospho-heptosyl-heptosyl-kdo2-lipidA => dTDP + H+ + inner core oligosaccharide lipid A (E coli) | cytosol | 2.4.1.- | - | -
GLCTR1: glucosyltransferase I (LPS core synthesis) | inner core oligosaccharide lipid A (E coli) + UDPglucose => glucosyl-inner core oligosaccharide lipid A + H+ + UDP | cytosol | 2.4.1.- | - | -
GALT1: galactosyltransferase I (LPS core synthesis) | glucosyl-inner core oligosaccharide lipid A + UDPglucose => galactosyl-glucosyl-inner core oligosaccharide lipid A + H+ + UDP | cytosol | 2.4.1.- | - | -
GLCTR2: glucosyltransferase II (LPS core synthesis) | galactosyl-glucosyl-inner core oligosaccharide lipid A + UDPglucose => glucosyl-galactosyl-glucosyl-inner core oligosaccharide lipid A + H+ + UDP | cytosol | 2.4.1.- | - | -
GLCTR3: glucosyltransferase III (LPS core synthesis) | glucosyl-galactosyl-glucosyl-inner core oligosaccharide lipid A + UDPglucose => glucosyl-glucosyl-galactosyl-glucosyl-inner core oligosaccharide lipid A + H+ + UDP | cytosol | 2.4.1.- | - | -
HEPT4: heptosyltransferase IV (LPS core synthesis) | ADP-L-glycero-D-manno-heptose + glucosyl-glucosyl-galactosyl-glucosyl-inner core oligosaccharide lipid A => ADP + core oligosaccharide lipid A + H+ | cytosol | 2.4.1.56 | - | -
MOAT: 3-deoxy-D-manno-octulosonic acid transferase | CMP-3-deoxy-D-manno-octulosonate + 2,3,23-Tetrakis(beta-hydroxymyristoyl)-D-glucosaminyl-1,6-beta-D-glucosamine 1,4-bisphosphate => CMP + H+ + KDO-lipid IV(A) | cytosol | 2.4.99.12 | - | -
S7PIr: sedoheptulose 7-phosphate isomerase (reversible) | Sedoheptulose 7-phosphate <=> D-Glycero-D-manno-heptose 7-phosphate | cytosol | 5.3.1.- | - | -
GMHEPK: D-glycero-D-manno-heptose 7-phosphate kinase | ATP + D-Glycero-D-manno-heptose 7-phosphate => ADP + D-Glycero-D-manno-heptose 1,7-bisphosphate + H+ | cytosol | 2.7.1.167, 2.7.7.70 | - | -
GMHEPPA: D-glycero-D-manno-heptose 1,7-bisphosphate phosphatase | D-Glycero-D-manno-heptose 1,7-bisphosphate + H2O => D-Glycero-D-manno-heptose 1-phosphate + phosphate | cytosol | 3.1.3.82, 3.1.3.83 | - | -
GMHEPAT: D-glycero-D-manno-hepose 1-phosphate adenyltransferase | ATP + D-Glycero-D-manno-heptose 1-phosphate + H+ => ADP-D-glycero-D-manno-heptose + Diphosphate | cytosol | 2.7.1.167, 2.7.7.70 | - | -
AGMHE: ADP-D-glycero-D-manno-heptose epimerase | ADP-D-glycero-D-manno-heptose => ADP-L-glycero-D-manno-heptose | cytosol | 5.1.3.20 | - | -
TDPDRRr: dTDP-4-dehydrorhamnose reductase, reversible | dTDP-4-dehydro-6-deoxy-L-mannose(2-) + H+ + NADPH <=> dTDP-L-rhamnose + NADP+ | cytosol | 1.1.1.133 | Flavobacterium_cheniae_DSM_22462__.RAST.CDS.1553 | -
UHGADA: UDP-3-O-acetylglucosamine deacetylase | H2O + UDP-3-O-(3-hydroxytetradecanoyl)-N-acetylglucosamine => Acetate + UDP-3-O-(3-hydroxytetradecanoyl)-D-glucosamine | cytosol | 3.5.1.108 | - | -
U23GAAT: UDP-3-O-(3-hydroxymyristoyl)glucosamine acyltransferase | (R)-3-Hydroxytetradecanoyl-[acyl-carrier protein] + UDP-3-O-(3-hydroxytetradecanoyl)-D-glucosamine => acyl carrier protein + H+ + UDP-2,3-bis(3-hydroxytetradecanoyl)glucosamine | cytosol | 2.3.1.191 | Flavobacterium_cheniae_DSM_22462__.RAST.CDS.651 or Flavobacterium_cheniae_DSM_22462__.RAST.CDS.655 or Flavobacterium_cheniae_DSM_22462__.RAST.CDS.295 | -
LPADSS: Lipid A disaccaride synthase | 2,3-Bis(3-hydroxytetradecanoyl)-beta-D-glucosaminyl 1-phosphate + UDP-2,3-bis(3-hydroxytetradecanoyl)glucosamine => H+ + Lipid A Disaccharide + UDP | cytosol | 2.4.1.182 | Flavobacterium_cheniae_DSM_22462__.RAST.CDS.2152 | -
TDSK: Tetraacyldisaccharide 4kinase | ATP + Lipid A Disaccharide => ADP + H+ + 2,3,23-Tetrakis(beta-hydroxymyristoyl)-D-glucosaminyl-1,6-beta-D-glucosamine 1,4-bisphosphate | cytosol | 2.7.1.130 | Flavobacterium_cheniae_DSM_22462__.RAST.CDS.2339 | -
USHD: UDP-sugar hydrolase | H2O + UDP-2,3-bis(3-hydroxytetradecanoyl)glucosamine => 2 H+ + 2,3-Bis(3-hydroxytetradecanoyl)-beta-D-glucosaminyl 1-phosphate + UMP | cytosol | 3.6.1.45 | Flavobacterium_cheniae_DSM_22462__.RAST.CDS.1748 | -

Genes: Flavobacterium_cheniae_DSM_22462__.RAST.CDS.172, Flavobacterium_cheniae_DSM_22462__.RAST.CDS.2025, Flavobacterium_cheniae_DSM_22462__.RAST.CDS.511, Flavobacterium_cheniae_DSM_22462__.RAST.CDS.251, Flavobacterium_cheniae_DSM_22462__.RAST.CDS.713, Flavobacterium_cheniae_DSM_22462__.RAST.CDS.2152, Flavobacterium_cheniae_DSM_22462__.RAST.CDS.1553, Flavobacterium_cheniae_DSM_22462__.RAST.CDS.2339, Flavobacterium_cheniae_DSM_22462__.RAST.CDS.651, Flavobacterium_cheniae_DSM_22462__.RAST.CDS.655, Flavobacterium_cheniae_DSM_22462__.RAST.CDS.295, Flavobacterium_cheniae_DSM_22462__.RAST.CDS.1748